Organism: Lotus japonicus
Source: MapMan bin assignment (MapMan store resource 543)

Subunit A (1):
lotjagi5g1v0344200

Subunit B (1):
lotjagi1g1v0396700

Subunit C (1):
lotjagi4g1v0290800

MapMan bin: Cell division > DNA replication > maturation > ribonuclease H2 complex
Identifier: 13.1.4.1
Parent bin: Cell division > DNA replication > maturation
Child terms with annotated genes: Cell division > DNA replication > maturation > ribonuclease H2 complex > subunit A (1); Cell division > DNA replication > maturation > ribonuclease H2 complex > subunit B (1); Cell division > DNA replication > maturation > ribonuclease H2 complex > subunit C (1)
